A KEGG organism pathway
Organism: Streptococcus infantarius subsp. infantarius (Prokaryotes > Bacteria > Bacilli > Streptococcus)
Projected from a reference pathway through KEGG orthologs, so not all of it need apply to this organism.

[Reaction sequence 1]
1) Carbamoyl phosphate + L-Ornithine => L-Citrulline. Carbamoyl phosphate + L-Ornithine <=> Orthophosphate + L-Citrulline (R01398, EC 2.1.3.3). Catalysed by ornithine carbamoyltransferase: argF (Sinf_0496).
2) L-Citrulline + L-Aspartate => N-(L-Arginino)succinate. ATP + L-Citrulline + L-Aspartate <=> AMP + Diphosphate + N-(L-Arginino)succinate (R01954, EC 6.3.4.5). Catalysed by argininosuccinate synthase: argG (Sinf_1820).
3) N-(L-Arginino)succinate => L-Arginine + Fumarate. N-(L-Arginino)succinate <=> Fumarate + L-Arginine (R01086, EC 4.3.2.1). Catalysed by argininosuccinate lyase: argH (Sinf_1819).

[Reaction sequence 2 (genes listed for only part of it)]
1) L-Glutamate => N-Acetyl-L-glutamate. Acetyl-CoA + L-Glutamate <=> CoA + N-Acetyl-L-glutamate (R00259, EC 2.3.1.1). Catalysed by glutamate N-acetyltransferase / amino-acid N-acetyltransferase: argJ (Sinf_0567).
2) N-Acetyl-L-glutamate => N-Acetyl-L-glutamate 5-phosphate. Reaction R02649. No gene is listed for this step.
3) N-Acetyl-L-glutamate 5-phosphate => N-Acetyl-L-glutamate 5-semialdehyde. N-Acetyl-L-glutamate 5-semialdehyde + Orthophosphate + NADP+ <=> N-Acetyl-L-glutamate 5-phosphate + NADPH + H+ (R03443, EC 1.2.1.38). Catalysed by N-acetyl-gamma-glutamyl-phosphate reductase: argC (Sinf_0566).
4) N-Acetyl-L-glutamate 5-semialdehyde => N-Acetylornithine. N-Acetylornithine + 2-Oxoglutarate <=> N-Acetyl-L-glutamate 5-semialdehyde + L-Glutamate (R02283, EC 2.6.1.11). Catalysed by acetylornithine/N-succinyldiaminopimelate aminotransferase: argD (Sinf_0569).
5) N-Acetylornithine + Carbamoyl phosphate => N-Acetyl-L-citrulline. Reaction R07245. No gene is listed for this step.
6) N-Acetyl-L-citrulline => L-Citrulline. Reaction R09107. No gene is listed for this step.
7) L-Citrulline + L-Aspartate => N-(L-Arginino)succinate. Reaction R01954 (argG), as in step 2 of reaction sequence 1.
8) N-(L-Arginino)succinate => L-Arginine + Fumarate. Reaction R01086 (argH), as in step 3 of reaction sequence 1.

[Reaction sequence 3 (genes listed for only part of it)]
1) Ammonia => L-Glutamine. ATP + L-Glutamate + Ammonia <=> ADP + Orthophosphate + L-Glutamine (R00253, EC 6.3.1.2). Catalysed by glutamine synthetase: glnA (Sinf_1700).
2) L-Glutamine => Carbamoyl phosphate. 2 ATP + L-Glutamine + HCO3- + H2O <=> 2 ADP + Orthophosphate + L-Glutamate + Carbamoyl phosphate (R00575, EC 6.3.5.5). Catalysed by carbamoyl-phosphate synthase large subunit: pyrAB (Sinf_1150); carbamoyl-phosphate synthase small subunit: pyrAA (Sinf_1151).
3) Carbamoyl phosphate => L-Citrulline. Reaction R01398 (argF), as in step 1 of reaction sequence 1.
4) L-Citrulline => N-(L-Arginino)succinate. Reaction R01954 (argG), as in step 2 of reaction sequence 1.
5) N-(L-Arginino)succinate => L-Arginine. Reaction R01086 (argH), as in step 3 of reaction sequence 1.
6) L-Arginine => CO2 + Ammonia. Reaction R13308. No gene is listed for this step.

[Further reactions]
- N-Acetylornithine <=> L-Ornithine. N-Acetylornithine + L-Glutamate <=> L-Ornithine + N-Acetyl-L-glutamate (R02282, EC 2.3.1.35). Catalysed by glutamate N-acetyltransferase / amino-acid N-acetyltransferase: argJ.
- L-Glutamate <=> Ammonia. L-Glutamate + NADP+ + H2O <=> 2-Oxoglutarate + Ammonia + NADPH + H+ (R00248, EC 1.4.1.4). Catalysed by glutamate dehydrogenase (NADP+): gdhA (Sinf_1118).
- L-Glutamine => Ammonia. L-Glutamine + H2O <=> L-Glutamate + Ammonia (R00256, EC 6.3.5.5). Catalysed by carbamoyl-phosphate synthase large subunit: pyrAB; carbamoyl-phosphate synthase small subunit: pyrAA.
- 2-Oxoglutarate => L-Glutamate. L-Alanine + 2-Oxoglutarate <=> Pyruvate + L-Glutamate (R00258, EC 2.6.1.2). Catalysed by alanine-synthesizing transaminase: Sinf_1602.

[Compounds on the reference map, across all species]
CO2; Ammonia; L-Glutamate; 2-Oxoglutarate; L-Aspartate; L-Arginine; L-Glutamine; L-Ornithine; Urea; Fumarate; Carbamoyl phosphate; L-Citrulline; N-Acetylornithine; N-Acetyl-L-glutamate; Urea-1-carboxylate; N-Acetyl-L-glutamate 5-semialdehyde; N-(L-Arginino)succinate; N-Acetyl-L-glutamate 5-phosphate; N-Acetyl-L-citrulline; LysW-L-glutamate; LysW-L-glutamyl 5-phosphate; LysW-L-glutamate 5-semialdehyde; LysW-L-ornithine

Name of this pathway: Arginine biosynthesis - Streptococcus infantarius subsp. infantarius
KEGG pathway sif00220
Class: Metabolism > Amino acid metabolism

[Modules complete in this genome]
- Arginine biosynthesis, ornithine => arginine (M00844)

[Related pathways]
- Citrate cycle (TCA cycle); Pyrimidine metabolism; Alanine, aspartate and glutamate metabolism; Arginine and proline metabolism; D-Amino acid metabolism; Nitrogen metabolism
